Pathway: Glycosphingolipid biosynthesis - ganglio series - Neurospora tetrasperma
KEGG pathway nte00604
Organism: Neurospora tetrasperma (Eukaryotes > Fungi > Ascomycetes > Sordariomycetes)
Genes are placed on KEGG's reference pathway by orthology. The organism may not use every step.
Class: Metabolism > Glycan biosynthesis and metabolism

Reactions:
- GM2 => GM3. GM2 + H2O <=> GM3 + N-Acetyl-D-galactosamine (R06004, EC 3.2.1.52). Catalysed by hexosaminidase: NEUTE1DRAFT_114431 (NEUTE1DRAFT114431).

Other genes on the map:
- NEUTE1DRAFT_132453 (NEUTE1DRAFT132453): hypothetical protein [K03372; EC 2.3.1.-]
